Purine nucleoside salvage in Haloplasma contractile SSD-17B

Class: Purine metabolism. Proteins placed by automatic annotation (unreviewed entries).

Member: purine-nucleoside phosphorylase (EC 2.4.2.1). Genes: HLPCO_002184 (F7PUB3)
  a purine 2'-deoxy-D-ribonucleoside + phosphate = a purine nucleobase + 2-deoxy-alpha-D-ribose 1-phosphate [RHEA:36431]
